# Lipid metabolism > lipid degradation > fatty acid degradation > auxiliary degradation activities > dienoyl-CoA isomerase

Organism: Lolium perenne
Source: MapMan bin assignment (PLAZA 5.0)

Genes assigned to this bin (2):
- V3.Lp_chr3_0G22806
- V3.Lp_chr3_0G22808

Identifier: 5.7.3.5.2
Parent bin: Lipid metabolism > lipid degradation > fatty acid degradation > auxiliary degradation activities
